Organism: Candidatus Nitrosopumilus salarius BD31. Proteins placed by automatic annotation (unreviewed entries).

Sub-pathway: carbamoyl phosphate from bicarbonate
Step 1 of 1: carbamoyl-phosphate synthase (ammonia) (EC 6.3.4.16). Genes: BD31_I0054 (I3D2L8)
  hydrogencarbonate + NH4(+) + 2 ATP = carbamoyl phosphate + 2 ADP + phosphate + 2 H(+) [RHEA:18029]
Step 1 of 1: carbamoyl-phosphate synthase (glutamine-hydrolyzing) (EC 6.3.5.5); carbamoyl-phosphate synthase (ammonia) (EC 6.3.4.16). Genes: carB (BD31_I0055, I3D298)
  hydrogencarbonate + L-glutamine + 2 ATP + H2O = carbamoyl phosphate + L-glutamate + 2 ADP + phosphate + 2 H(+) [RHEA:18633]
  hydrogencarbonate + NH4(+) + 2 ATP = carbamoyl phosphate + 2 ADP + phosphate + 2 H(+) [RHEA:18029]

Sub-pathway: L-arginine from L-ornithine and carbamoyl phosphate
Step 3 of 3: argininosuccinate lyase (EC 4.3.2.1). Genes: argH (BD31_I0524, I3D0J1)
  2-(N(omega)-L-arginino)succinate = fumarate + L-arginine [RHEA:24020]

Not placed at a step:
Member: [amino-group carrier protein]-L-2-aminoadipate 6-kinase (EC 2.7.2.17); [amino-group carrier protein]-L-glutamate 6-kinase (EC 2.7.2.19). Genes: argB (BD31_I1264, I3D4A6)
  [amino-group carrier protein]-C-terminal-N-(1,4-dicarboxybutan-1-yl)-L-glutamine + ATP = [amino-group carrier protein]-C-terminal-N-(1-carboxy-5-phosphooxy-5-oxopentan-1-yl)-L-glutamine + ADP [RHEA:41944]
  [amino-group carrier protein]-C-terminal-gamma-(L-glutamyl)-L-glutamate + ATP = [amino-group carrier protein]-C-terminal-gamma-(5-phospho-L-glutamyl)-L-glutamate + ADP [RHEA:52632]
Member: [amino group carrier protein]-gamma-(L-lysyl)-L-glutamate aminotransferase (EC 2.6.1.118); [amino-group carrier protein]-gamma-(L-ornithyl)-L-glutamate aminotransferase (EC 2.6.1.124). Genes: argD (BD31_I1265, I3D497)
  [amino-group carrier protein]-C-terminal-gamma-(L-lysyl)-L-glutamate + 2-oxoglutarate = [amino-group carrier protein]-C-terminal-N-(1-carboxy-5-oxopentan-1-yl)-L-glutamine + L-glutamate [RHEA:41952]
  [amino-group carrier protein]-C-terminal-gamma-(L-ornithyl)-L-glutamate + 2-oxoglutarate = [amino-group carrier protein]-C-terminal-gamma-(L-glutamyl-5-semialdehyde)-L-glutamate + L-glutamate [RHEA:52672]
Member: [amino group carrier protein]-lysine hydrolase (EC 3.5.1.130); [amino group carrier protein]-ornithine hydrolase (EC 3.5.1.132). Genes: lysK (BD31_I1270, I3D4A3)
  [amino-group carrier protein]-C-terminal-gamma-(L-lysyl)-L-glutamate + H2O = [amino-group carrier protein]-C-terminal-L-glutamate + L-lysine [RHEA:48684]
  [amino-group carrier protein]-C-terminal-gamma-(L-ornithyl)-L-glutamate + H2O = [amino-group carrier protein]-C-terminal-L-glutamate + L-ornithine [RHEA:52676]
Member: [amino-group carrier protein]-5-phospho-L-glutamate reductase (EC 1.2.1.106); [amino-group carrier protein]-6-phospho-L-2-aminoadipate reductase (EC 1.2.1.103). Genes: argC (BD31_I1263, I3D490)
  [amino-group carrier protein]-C-terminal-gamma-(L-glutamyl-5-semialdehyde)-L-glutamate + phosphate + NADP(+) = [amino-group carrier protein]-C-terminal-gamma-(5-phospho-L-glutamyl)-L-glutamate + NADPH + H(+) [RHEA:52668]
  [amino-group carrier protein]-C-terminal-N-(1-carboxy-5-oxopentan-1-yl)-L-glutamine + phosphate + NADP(+) = [amino-group carrier protein]-C-terminal-N-(1-carboxy-5-phosphooxy-5-oxopentan-1-yl)-L-glutamine + NADPH + H(+) [RHEA:41948]
Other members. Genes: BD31_I2203 (I3D4K3)

Pathway: L-arginine biosynthesis (amino-acid biosynthesis) in Candidatus Nitrosopumilus salarius BD31.
